Organism: Davidia involucrata
Source: MapMan bin assignment (PLAZA 5.0)

MIP family (37):
Dinv03668, Dinv11641, Dinv11739, Dinv11773, Dinv12732, Dinv12733, Dinv14114, Dinv14330, Dinv14602, Dinv16222, Dinv19014, Dinv20963, Dinv20980, Dinv21401, Dinv23296, Dinv25973, Dinv28581, Dinv30280, Dinv30463, Dinv31326, Dinv32324, Dinv32491, Dinv32743, Dinv32846, Dinv34415,
Dinv35753, Dinv35755, Dinv35812, Dinv37004, Dinv37630, Dinv38003, Dinv38401, Dinv38931, Dinv39157, Dinv41426, Dinv41933, Dinv41982

Anion channel (1):
Dinv39050

Anion channel (22):
Dinv17102, Dinv43560, Dinv17272, Dinv08148, Dinv17103, Dinv37571, Dinv17099, Dinv29181, Dinv00415, Dinv38886, Dinv17101, Dinv31761, Dinv28935, Dinv12339, Dinv09384, Dinv17104, Dinv06546, Dinv17098, Dinv17096, Dinv28086, Dinv11458, Dinv04485

Copper cation channel (8):
Dinv17069, Dinv04954, Dinv37106, Dinv42402, Dinv27146, Dinv43084, Dinv43013, Dinv34307

Magnesium cation transporter (2):
Dinv37311, Dinv35784

Calcium-dependent anion channel (2):
Dinv30404, Dinv37937

MCU calcium uniporter complex (7):
Dinv18187 Dinv43170 Dinv36043 Dinv39383 Dinv42930 Dinv28767 Dinv36044

Fluoride anion export channel (1):
Dinv27352

Mechanosensitive ion channel (2):
Dinv11268 Dinv40246

VIC superfamily (48):
Dinv01456, Dinv02437, Dinv05477, Dinv06027, Dinv07250, Dinv08348, Dinv09160, Dinv10324, Dinv11489, Dinv11608, Dinv12086, Dinv14075, Dinv14203, Dinv19052, Dinv19382, Dinv19402, Dinv20476, Dinv22361, Dinv23002, Dinv23279, Dinv23635, Dinv24297, Dinv28177, Dinv30183, Dinv30702,
Dinv30739, Dinv32260, Dinv32290, Dinv32576, Dinv32578, Dinv32725, Dinv32726, Dinv32727, Dinv33216, Dinv33506, Dinv33808, Dinv35316, Dinv35317, Dinv35761, Dinv36575, Dinv40850, Dinv41376, Dinv41546, Dinv42769, Dinv42852, Dinv43248, Dinv43334, Dinv44613

CorA family (20):
Dinv02480, Dinv03574, Dinv07247, Dinv08970, Dinv09544, Dinv14081, Dinv16030, Dinv16735, Dinv19373, Dinv19392, Dinv21478, Dinv21479, Dinv22472, Dinv29402, Dinv30696, Dinv31287, Dinv31532, Dinv34067, Dinv40938, Dinv44620

AMT family (12):
Dinv00119, Dinv00120, Dinv03113, Dinv08451, Dinv08454, Dinv08543, Dinv10033, Dinv28635, Dinv29786, Dinv30176, Dinv34554, Dinv43052

Mechanosensitive ion channel (15):
Dinv08515, Dinv14135, Dinv14136, Dinv22864, Dinv25576, Dinv25577, Dinv28018, Dinv31903, Dinv31905, Dinv36929, Dinv41835, Dinv42615, Dinv43530, Dinv43847, Dinv44859

Mechanosensitive cation channel (4):
Dinv08567, Dinv10590, Dinv21771, Dinv40124

Calcium-permeable channel (16):
Dinv06898 Dinv11256 Dinv11502 Dinv13931 Dinv16689 Dinv20098 Dinv21505 Dinv21514 Dinv32041 Dinv32207 Dinv32961 Dinv34097 Dinv39195 Dinv39733 Dinv40140 Dinv44922

Chloride anion channel (1):
Dinv32469

Ligand-gated cation channel (52):
Dinv00058, Dinv00059, Dinv03979, Dinv05443, Dinv05445, Dinv05903, Dinv05947, Dinv06065, Dinv06100, Dinv07624, Dinv09114, Dinv13867, Dinv14959, Dinv17377, Dinv17378, Dinv17379, Dinv17382, Dinv17383, Dinv17385, Dinv17386, Dinv17817, Dinv17818, Dinv18126, Dinv18331, Dinv18332,
Dinv18333, Dinv18334, Dinv18335, Dinv19798, Dinv19803, Dinv19804, Dinv19805, Dinv19979, Dinv20226, Dinv20227, Dinv20254, Dinv20255, Dinv20256, Dinv20566, Dinv21042, Dinv24335, Dinv26697, Dinv26698, Dinv28313, Dinv31970, Dinv35447, Dinv37801, Dinv39705, Dinv40199, Dinv40640,
Dinv40641, Dinv41289

MapMan bin: Solute transport > channels
Identifier: 24.3
Parent bin: Solute transport
Child terms with annotated genes: Solute transport > channels > MIP family (37); Solute transport > channels > anion channel (SLAC) (1); Solute transport > channels > anion channel (QUAC/ALMT) (22); Solute transport > channels > copper cation channel (COPT) (8); Solute transport > channels > magnesium cation transporter (MMgT) (2); Solute transport > channels > calcium-dependent anion channel (Ca-ClC) (2); Solute transport > channels > MCU calcium uniporter complex (7); Solute transport > channels > fluoride anion export channel (FEX) (1); Solute transport > channels > mechanosensitive ion channel (Piezo) (2); Solute transport > channels > VIC superfamily (48); Solute transport > channels > CorA family (20); Solute transport > channels > AMT family (12); Solute transport > channels > mechanosensitive ion channel (MSL) (15); Solute transport > channels > mechanosensitive cation channel (MCA) (4); Solute transport > channels > calcium-permeable channel (OSCA) (16); Solute transport > channels > chloride anion channel (VCCN) (1); Solute transport > channels > ligand-gated cation channel (GLR) (52)
